A KEGG organism pathway
Organism: Lactobacillus paragasseri (Prokaryotes > Bacteria > Bacilli > Lactobacillus)
Projected from a reference pathway through KEGG orthologs, so not all of it need apply to this organism.

Reactions:
- Pyruvate => (S)-2-Acetolactate. (S)-2-Acetolactate + CO2 <=> 2 Pyruvate (R00226, EC 2.2.1.6). Catalysed by acetolactate synthase I/II/III large subunit: ilvB (LpgJCM5343_10370).
- (S)-2-Acetolactate => (R)-Acetoin. (S)-2-Acetolactate <=> (R)-Acetoin + CO2 (R02948, EC 4.1.1.5). Catalysed by acetolactate decarboxylase: alsD (LpgJCM5343_10360).

Name of this pathway: C5-Branched dibasic acid metabolism - Lactobacillus paragasseri
KEGG pathway lpw00660
Class: Metabolism > Carbohydrate metabolism
